A KEGG organism pathway
Organism: Thermothielavioides terrestris (Eukaryotes > Fungi > Ascomycetes > Sordariomycetes)
Projected from a reference pathway through KEGG orthologs, so not all of it need apply to this organism.

## Interactions and regulation (reference wiring, genes placed by orthology)
  4-Aminobutanoate is linked to THITE_2119641 [SLC32A] (relation type not given).
  Glycine is linked to THITE_2119641 [SLC32A] (relation type not given).

## Genes
  THITE_2114319: hypothetical protein [K02677; EC 2.7.11.13]
  THITE_2112048: hypothetical protein [K04345; EC 2.7.11.11]
  THITE_2119633: hypothetical protein [K04345; EC 2.7.11.11]
  THITE_2118845: hypothetical protein [K04630]
  THITE_2141899: hypothetical protein [K04630]
  THITE_2171450: hypothetical protein [K04630]
  THITE_2118396: hypothetical protein [K04536]
  THITE_2119641: hypothetical protein [K15015]
  THITE_125668: hypothetical protein [K01049; EC 3.1.1.7]
  THITE_2076582: hypothetical protein [K01049; EC 3.1.1.7]

The pathway described above: Neuroactive ligand signaling - Thermothielavioides terrestris
KEGG pathway ttt04082
Class: Environmental Information Processing > Signaling molecules and interaction
